L-methionine biosynthesis via de novo pathway in Halorubrum tebenquichense DSM 14210

Class: Amino-acid biosynthesis. Proteins placed by automatic annotation (unreviewed entries).

Sub-pathway: L-homoserine from L-aspartate
Step 1 of 3: aspartate kinase (EC 2.7.2.4). Genes: C472_07410 (M0DTJ3)
  L-aspartate + ATP = 4-phospho-L-aspartate + ADP [RHEA:23776]

Sub-pathway: O-acetyl-L-homoserine from L-homoserine
Step 1 of 1: homoserine O-acetyltransferase (EC 2.3.1.31). Genes: metXA (C472_06350, M0DTK6)
  L-homoserine + acetyl-CoA = O-acetyl-L-homoserine + CoA [RHEA:13701]

Not placed at a step:
Other members. Genes: C472_08294 (M0DPL8)
